Alanine and Aspartate Metabolism in Kordiimonas gwangyangensis DSM 19435 JCM 12864
Subsystem of EMBL GEMs Kordiimonas gwangyangensis DSM 19435 JCM 12864, a genome-scale metabolic model of Kordiimonas gwangyangensis DSM 19435 JCM 12864. It holds 6 reactions and 7 genes.
The model file names no subsystems; reactions are grouped by the subsystem or pathway that their identifiers have in BiGG, VMH, KEGG or MetaCyc, so a group may be only a fragment of its pathway.

1. L-alanine transaminase, EC 2.6.1.2
   2-Oxoglutarate + L-Alanine ⇌ L-Glutamate + Pyruvate  (cytosol)
   Genes: WP_020401084.1

2. Aspartate transaminase, EC 2.6.1.1
   2-Oxoglutarate + L-Aspartate ⇌ L-Glutamate + Oxaloacetate  (cytosol)
   Genes: WP_020400786.1 or WP_020401145.1

3. L-asparaginase, EC 3.5.1.38
   L-Asparagine + H2O → L-Aspartate + Ammonium  (periplasm)
   Genes: WP_020399230.1

4. L-asparaginase, EC 3.5.1.38
   L-Asparagine + H2O → L-Aspartate + Ammonium  (cytosol)
   Genes: WP_020399230.1 or WP_020399238.1

5. Asparagine synthase (glutamine-hydrolysing), EC 6.3.5.4
   L-Aspartate + ATP + L-Glutamine + H2O → AMP + L-Asparagine + L-Glutamate + H+ + Diphosphate  (cytosol)
   Genes: WP_026168210.1

6. L-aspartate oxidase, EC 1.4.3.2
   L-Aspartate + H2O + O2 → Hydrogen peroxide + Ammonium + Oxaloacetate  (cytosol)
   Genes: WP_020398406.1